Organism: Phasianus colchicus. Proteins placed by automatic annotation (unreviewed entries).

Sub-pathway: (R)-mevalonate from acetyl-CoA
Step 2 of 3: hydroxymethylglutaryl-CoA synthase (EC 2.3.3.10). Genes: ENSPCLG00000008094.1 (A0A669Q706), HMGCS1 (A0A669QCA0)
  acetoacetyl-CoA + acetyl-CoA + H2O = (3S)-3-hydroxy-3-methylglutaryl-CoA + CoA + H(+) [RHEA:10188]
Step 3 of 3: hydroxymethylglutaryl-CoA reductase (NADPH) (EC 1.1.1.34). Genes: HMGCR (A0A669QDX7)
  (R)-mevalonate + 2 NADP(+) + CoA = (3S)-3-hydroxy-3-methylglutaryl-CoA + 2 NADPH + 2 H(+) [RHEA:15989]

Pathway: (R)-mevalonate biosynthesis (metabolic intermediate biosynthesis) in Phasianus colchicus.
